Carnitine biosynthesis in Notodromas monacha

Class: Amine and polyamine biosynthesis. Proteins placed by automatic annotation (unreviewed entries).

Member. Genes: NMOB1V02_LOCUS5921 (A0A7R9BNC3)
  a 5'-end (N(7)-methyl 5'-triphosphoguanosine)-ribonucleoside in snRNA + S-adenosyl-L-methionine = a 5'-end (N(2),N(7)-dimethyl 5'-triphosphoguanosine)-ribonucleoside in snRNA + S-adenosyl-L-homocysteine + H(+) [RHEA:78471]
  a 5'-end (N(2),N(7)-dimethyl 5'-triphosphoguanosine)-ribonucleoside in snoRNA + S-adenosyl-L-methionine = a 5'-end (N(2),N(2),N(7)-trimethyl 5'-triphosphoguanosine)-ribonucleoside in snoRNA + S-adenosyl-L-homocysteine + H(+) [RHEA:78507]
  a 5'-end (N(7)-methyl 5'-triphosphoguanosine)-ribonucleoside in snoRNA + S-adenosyl-L-methionine = a 5'-end (N(2),N(7)-dimethyl 5'-triphosphoguanosine)-ribonucleoside in snoRNA + S-adenosyl-L-homocysteine + H(+) [RHEA:78475]
  a 5'-end (N(2),N(7)-dimethyl 5'-triphosphoguanosine)-ribonucleoside in snRNA + S-adenosyl-L-methionine = a 5'-end (N(2),N(2),N(7)-trimethyl 5'-triphosphoguanosine)-ribonucleoside in snRNA + S-adenosyl-L-homocysteine + H(+) [RHEA:78479]
Other members. Genes: NMOB1V02_LOCUS4736 (A0A7R9BN20), NMOB1V02_LOCUS6837 (A0A7R9BRJ6)
